# Cell wall organisation > hemicellulose > xyloglucan > modification and degradation > 1,6-alpha-xylosidase

Organism: Marchantia polymorpha
Source: MapMan bin assignment (MapMan store resource 538)

Genes assigned to this bin (2):
- mapoly0008s0198
- mapoly0008s0199

Identifier: 21.2.1.2.5
Parent bin: Cell wall organisation > hemicellulose > xyloglucan > modification and degradation
